MapMan bin: Cell division > cell cycle organisation > sister chromatid separation > spindle assembly checkpoint machinery > checkpoint protein (TANMEI)
Species: Spirodela polyrhiza
Database: MapMan bin assignment (MapMan store resource 545)
Identifier: 13.2.5.5.7
Parent bin: Cell division > cell cycle organisation > sister chromatid separation > spindle assembly checkpoint machinery

Genes assigned to this bin (1):
- spipo1g0060100
